RNA polymerase - Atlantibacter subterraneus
KEGG pathway asub03020
Organism: Atlantibacter subterraneus (Prokaryotes > Bacteria > Enterobacteria > Atlantibacter)
The steps and any description are KEGG's general ones. This genome's genes are matched to them by orthology.
Class: Genetic Information Processing > Transcription

[Genes]
rpoB (NLZ15_20930): DNA-directed RNA polymerase subunit beta [K03043; EC 2.7.7.6]
rpoC (NLZ15_20925): DNA-directed RNA polymerase subunit beta' [K03046; EC 2.7.7.6]
rpoA (NLZ15_01970): DNA-directed RNA polymerase subunit alpha [K03040; EC 2.7.7.6]
rpoZ (NLZ15_21895): DNA-directed RNA polymerase subunit omega [K03060; EC 2.7.7.6]
